Butanoate metabolism - Paraclostridium bifermentans
KEGG pathway pbif00650
Organism: Paraclostridium bifermentans (Prokaryotes > Bacteria > Clostridia > Paraclostridium)
The steps and any description are KEGG's general ones. This genome's genes are matched to them by orthology.
Only part of this genome's gene assignments is listed here.
Class: Metabolism > Carbohydrate metabolism

Reactions:
L-Glutamate => 4-Aminobutanoate. L-Glutamate <=> 4-Aminobutanoate + CO2 (R00261, EC 4.1.1.15). Catalysed by glutamate decarboxylase: KXZ80_02465, KXZ80_02475, KXZ80_02485.
Pyruvate => Acetyl-CoA. Acetyl-CoA + Formate <=> CoA + Pyruvate (R00212, EC 2.3.1.54). Catalysed by formate C-acetyltransferase: pflB (KXZ80_13820).
(R)-Acetoin <=> (R,R)-Butane-2,3-diol. (R,R)-Butane-2,3-diol + NAD+ <=> (R)-Acetoin + NADH + H+ (R02946, EC 1.1.1.4). Catalysed by (R,R)-butanediol dehydrogenase / meso-butanediol dehydrogenase / diacetyl reductase: KXZ80_05340.
Diacetyl => (R)-Acetoin. (R)-Acetoin + NAD+ <=> Diacetyl + NADH + H+ (R02855, EC 1.1.1.303). Catalysed by (R,R)-butanediol dehydrogenase / meso-butanediol dehydrogenase / diacetyl reductase: KXZ80_05340.
Pyruvate => Acetyl-CoA. 2 Reduced ferredoxin + Acetyl-CoA + CO2 + 2 H+ <=> 2 Oxidized ferredoxin + Pyruvate + CoA (R01196, EC 1.2.7.1, 1.2.7.11). Catalysed by 2-oxoglutarate/2-oxoacid ferredoxin oxidoreductase subunit alpha: KXZ80_08655, KXZ80_15150; 2-oxoglutarate/2-oxoacid ferredoxin oxidoreductase subunit beta: KXZ80_08650, KXZ80_15145; pyruvate-ferredoxin/flavodoxin oxidoreductase: nifJ (KXZ80_03025), nifJ (KXZ80_13220).
Butanal => Butanoyl-CoA. Butanal + CoA + NAD+ <=> Butanoyl-CoA + NADH + H+ (R01172, EC 1.2.1.10). Catalysed by acetaldehyde dehydrogenase (acetylating): KXZ80_05240; acetaldehyde dehydrogenase / alcohol dehydrogenase: adhE (KXZ80_02450), adhE (KXZ80_14270).
Butanoyl-CoA <=> Butanoylphosphate. Butanoyl-CoA + Orthophosphate <=> CoA + Butanoylphosphate (R01174, EC 2.3.1.19). Catalysed by phosphate butyryltransferase: KXZ80_13965, ptb (KXZ80_15170).
Butanoic acid <=> Butanoylphosphate. ATP + Butanoic acid <=> ADP + Butanoylphosphate (R01688, EC 2.7.2.7). Catalysed by butyrate kinase: buk (KXZ80_12325), buk (KXZ80_15165).
Glutaconyl-1-CoA => Crotonoyl-CoA. Glutaconyl-1-CoA <=> Crotonoyl-CoA + CO2 (R03028, EC 1.3.8.6, 7.2.4.5). Catalysed by carboxybiotin decarboxylase: KXZ80_05960, KXZ80_11085.
Succinyl-CoA <=> Succinate. Succinyl-CoA + Acetate <=> Acetyl-CoA + Succinate (R10343, EC 2.8.3.18). Catalysed by succinyl-CoA:acetate CoA-transferase: KXZ80_05920.
meso-2,3-Butanediol <=> (S)-Acetoin. meso-2,3-Butanediol + NAD+ <=> (S)-Acetoin + NADH + H+ (R10504, EC 1.1.1.-). Catalysed by (R,R)-butanediol dehydrogenase / meso-butanediol dehydrogenase / diacetyl reductase: KXZ80_05340.
